Atrazine degradation - Bradyrhizobium lupini
KEGG pathway blup00791
Organism: Bradyrhizobium lupini (Prokaryotes > Bacteria > Alphaproteobacteria > Bradyrhizobium)
The steps and any description are KEGG's general ones. This genome's genes are matched to them by orthology.
Only part of this genome's gene assignments is listed here.
Class: Metabolism > Xenobiotics biodegradation and metabolism

## Reactions
Urea => CO2. Urea + H2O <=> CO2 + 2 Ammonia (R00131, EC 3.5.1.5). Catalysed by urease subunit alpha: ureC (AB3L03_13735).
Urea => HCO3-. Urea + 2 H2O <=> HCO3- + 2 Ammonia (R13420, EC 3.5.1.5). Catalysed by urease subunit alpha: ureC.
